Gluconeogenesis in Stylonychia lemnae

Class: Carbohydrate biosynthesis. Proteins placed by automatic annotation (unreviewed entries).

Member: triose-phosphate isomerase (EC 5.3.1.1). Genes: Contig17797.g18918 (STYLEM_9553, A0A078AFC2), Contig8751.g9342 (STYLEM_12104, A0A078AL21), Contig10229.g10918 (STYLEM_17963, A0A078B5P4)
  D-glyceraldehyde 3-phosphate = dihydroxyacetone phosphate [RHEA:18585]
Member: phosphoenolpyruvate carboxykinase (ATP) (EC 4.1.1.49). Genes: Contig18685.g19846 (STYLEM_16199, A0A078B164)
  oxaloacetate + ATP = phosphoenolpyruvate + ADP + CO2 [RHEA:18617]
